# Fatty Acid Oxidation (Decanoate) (SMP0496762)

Organism: Haemophilus haemolyticus M19501
Category: Metabolite Pathway / Metabolic
Propagated by homology from SMP0001034

## Description
Fatty acid oxidation is also known as beta-oxidation. Fatty acids are an important energy source because they are anhydrous and can be reduced. Fatty acids are good sources of energy as they yield more energy than carbohydrates. The fatty acid oxidation pathway degrades fatty acids into acetyl-CoA under anaerobic and aerobic conditions. Enzymes of this pathway can process short and long chain fatty acids. The first step in the pathway is the conversion of acyl-CoA to enoyl-CoA. The pathway continues in a cycle, each turn removing two carbon atoms from the input acyl-CoA to produce acetyl-CoA. Each turn also produces NADH.

## Reactions among these elements
1. Decanoyl-CoA + Hydrogen Ion + an oxidized electron-transfer flavoprotein  => Reduced electron-transfer flavoprotein + (2E)-Decenoyl-CoA

## Proteins
3-oxoacyl-[acyl-carrier-protein] synthase 1; Long-chain-fatty-acid--CoA ligase

## Genes in the diagram
menB, fabB, GG9_1452, fadD

## Compounds and other labels in the diagram
(2E)-Decenoyl-CoA; 3-Hydroxydecanoyl-CoA; 3-Oxodecanoyl-CoA; Acetyl-CoA; Adenosine monophosphate; Adenosine triphosphate; an oxidized electron-transfer flavoprotein ; Capric acid; Coenzyme A; Decanoyl-CoA; Fatty acid; Hydrogen Ion; NAD; NADH; Octanoyl-CoA; Reduced electron-transfer flavoprotein; Water